GPECTOR_4g719 targets
Gonium pectorale, PlantRegMap

Method: promoter scan with the factor's binding motif, no further support

Genes with the motif in their promoter (338):
GPECTOR_55g336, GPECTOR_16g550, GPECTOR_1g98, GPECTOR_107g159, GPECTOR_301g820, GPECTOR_36g30, GPECTOR_1g112, GPECTOR_58g532, GPECTOR_708g859, GPECTOR_3g64, GPECTOR_55g280, GPECTOR_154g73, GPECTOR_997g267, GPECTOR_80g149, GPECTOR_47g300, GPECTOR_27g724, GPECTOR_1g307, GPECTOR_18g167, GPECTOR_1g122, GPECTOR_10g1045, GPECTOR_1204g464, GPECTOR_50g575, GPECTOR_2g1220, GPECTOR_23g19, GPECTOR_487g433,
GPECTOR_2g1465, GPECTOR_1g677, GPECTOR_57g488, GPECTOR_66g245, GPECTOR_36g123, GPECTOR_10g935, GPECTOR_1g540, GPECTOR_20g587, GPECTOR_41g731, GPECTOR_7g1223, GPECTOR_38g299, GPECTOR_78g80, GPECTOR_11g240, GPECTOR_9g605, GPECTOR_170g187, GPECTOR_37g213, GPECTOR_99g799, GPECTOR_23g57, GPECTOR_1g707, GPECTOR_19g310, GPECTOR_18g126, GPECTOR_23g11, GPECTOR_19g279, GPECTOR_15g381, GPECTOR_69g404,
GPECTOR_14g27, GPECTOR_56g370, GPECTOR_7g1148, GPECTOR_69g436, GPECTOR_209g407, GPECTOR_17g819, GPECTOR_7g973, GPECTOR_92g590, GPECTOR_69g403, GPECTOR_3g348, GPECTOR_769g942, GPECTOR_99g804, GPECTOR_384g189, GPECTOR_15g312, GPECTOR_8g227, GPECTOR_49g472, GPECTOR_10g1048, GPECTOR_49g471, GPECTOR_1g696, GPECTOR_12g521, GPECTOR_34g768, GPECTOR_11g62, GPECTOR_415g266, GPECTOR_8g63, GPECTOR_1g78,
GPECTOR_30g259, GPECTOR_9g594, GPECTOR_6g789, GPECTOR_16g687, GPECTOR_179g243, GPECTOR_40g549, GPECTOR_63g48, GPECTOR_4g902, GPECTOR_96g744, GPECTOR_2g1391, GPECTOR_2g1364, GPECTOR_7g1254, GPECTOR_33g563, GPECTOR_226g496, GPECTOR_31g352, GPECTOR_157g91, GPECTOR_14g64, GPECTOR_61g813, GPECTOR_20g486, GPECTOR_2g1176, GPECTOR_78g67, GPECTOR_15g441, GPECTOR_54g174, GPECTOR_7g1269, GPECTOR_25g416,
GPECTOR_18g25, GPECTOR_35g896, GPECTOR_50g574, GPECTOR_81g214, GPECTOR_21g601, GPECTOR_1g299, GPECTOR_6g811, GPECTOR_56g367, GPECTOR_13g743, GPECTOR_10g1046, GPECTOR_16g617, GPECTOR_234g545, GPECTOR_35g916, GPECTOR_208g398, GPECTOR_216g445, GPECTOR_49g551, GPECTOR_47g366, GPECTOR_27g637, GPECTOR_967g233, GPECTOR_2g1194, GPECTOR_77g36, GPECTOR_37g190, GPECTOR_164g147, GPECTOR_277g727, GPECTOR_15g447,
GPECTOR_8g284, GPECTOR_1g424, GPECTOR_98g788, GPECTOR_52g38, GPECTOR_6g684, GPECTOR_1g632, GPECTOR_1g471, GPECTOR_70g464, GPECTOR_16g618, GPECTOR_145g749, GPECTOR_243g590, GPECTOR_27g725, GPECTOR_10g1026, GPECTOR_93g629, GPECTOR_17g801, GPECTOR_395g217, GPECTOR_1g595, GPECTOR_1g485, GPECTOR_9g451, GPECTOR_252g630, GPECTOR_724g881, GPECTOR_7g925, GPECTOR_23g140, GPECTOR_2g1575, GPECTOR_162g135,
GPECTOR_41g709, GPECTOR_49g539, GPECTOR_1g695, GPECTOR_4g917, GPECTOR_70g465, GPECTOR_10g1049, GPECTOR_58g575, GPECTOR_21g665, GPECTOR_1g539, GPECTOR_30g155, GPECTOR_63g32, GPECTOR_15g398, GPECTOR_23g74, GPECTOR_22g771, GPECTOR_1g896, GPECTOR_60g718, GPECTOR_53g78, GPECTOR_6g739, GPECTOR_61g791, GPECTOR_16g755, GPECTOR_1g747, GPECTOR_14g23, GPECTOR_39g489, GPECTOR_5g376, GPECTOR_86g378,
GPECTOR_7g1293, GPECTOR_12g373, GPECTOR_52g72, GPECTOR_1g300, GPECTOR_67g316, GPECTOR_26g539, GPECTOR_40g588, GPECTOR_1g408, GPECTOR_20g408, GPECTOR_30g156, GPECTOR_11g246, GPECTOR_76g794, GPECTOR_37g156, GPECTOR_51g677, GPECTOR_10g857, GPECTOR_16g733, GPECTOR_52g2, GPECTOR_65g196, GPECTOR_68g373, GPECTOR_7g1139, GPECTOR_67g324, GPECTOR_19g325, GPECTOR_35g915, GPECTOR_35g903, GPECTOR_65g195,
GPECTOR_18g66, GPECTOR_2g1066, GPECTOR_173g203, GPECTOR_20g409, GPECTOR_22g833, GPECTOR_2g981, GPECTOR_31g375, GPECTOR_17g817, GPECTOR_21g612, GPECTOR_42g825, GPECTOR_83g279, GPECTOR_4g904, GPECTOR_8g228, GPECTOR_10g1067, GPECTOR_16g592, GPECTOR_24g200, GPECTOR_472g396, GPECTOR_8g100, GPECTOR_136g639, GPECTOR_23g41, GPECTOR_1g238, GPECTOR_6g770, GPECTOR_40g589, GPECTOR_5g7, GPECTOR_25g350,
GPECTOR_66g257, GPECTOR_21g654, GPECTOR_69g444, GPECTOR_64g110, GPECTOR_657g779, GPECTOR_53g79, GPECTOR_50g642, GPECTOR_41g730, GPECTOR_83g307, GPECTOR_64g78, GPECTOR_1g708, GPECTOR_5g159, GPECTOR_30g143, GPECTOR_2g963, GPECTOR_75g750, GPECTOR_40g531, GPECTOR_5g264, GPECTOR_49g524, GPECTOR_29g105, GPECTOR_415g267, GPECTOR_6g681, GPECTOR_1762g857, GPECTOR_2g1557, GPECTOR_33g645, GPECTOR_47g303,
GPECTOR_1g308, GPECTOR_248g610, GPECTOR_13g858, GPECTOR_2g1392, GPECTOR_26g487, GPECTOR_61g849, GPECTOR_58g558, GPECTOR_25g456, GPECTOR_12g589, GPECTOR_5g320, GPECTOR_1g229, GPECTOR_29g90, GPECTOR_12g442, GPECTOR_7g1338, GPECTOR_358g126, GPECTOR_23g10, GPECTOR_61g812, GPECTOR_81g226, GPECTOR_42phG14, GPECTOR_2g1138, GPECTOR_5g140, GPECTOR_26g506, GPECTOR_15g494, GPECTOR_1g266, GPECTOR_56g368,
GPECTOR_86g369, GPECTOR_35g830, GPECTOR_28g757, GPECTOR_198g351, GPECTOR_92g604, GPECTOR_8g75, GPECTOR_1g652, GPECTOR_5g350, GPECTOR_22g959, GPECTOR_3g28, GPECTOR_25g358, GPECTOR_12g476, GPECTOR_23g40, GPECTOR_2g1165, GPECTOR_46g233, GPECTOR_38g318, GPECTOR_36g124, GPECTOR_9g450, GPECTOR_66g235, GPECTOR_3g233, GPECTOR_18g57, GPECTOR_38g300, GPECTOR_96g726, GPECTOR_31g376, GPECTOR_207g396,
GPECTOR_1g653, GPECTOR_1g497, GPECTOR_2g949, GPECTOR_17g856, GPECTOR_79g100, GPECTOR_20g542, GPECTOR_3g489, GPECTOR_290g776, GPECTOR_15g332, GPECTOR_301g818, GPECTOR_11g253, GPECTOR_4g831, GPECTOR_74g684, GPECTOR_2g1389, GPECTOR_10g1035, GPECTOR_62g871, GPECTOR_10g877, GPECTOR_23g87, GPECTOR_18g127, GPECTOR_3g396, GPECTOR_96g727, GPECTOR_59g637, GPECTOR_16g731, GPECTOR_57g473, GPECTOR_5g377,
GPECTOR_50g578, GPECTOR_13g773, GPECTOR_5g49, GPECTOR_8g108, GPECTOR_301g819, GPECTOR_335g65, GPECTOR_8g339, GPECTOR_5g50, GPECTOR_582g639, GPECTOR_57g498, GPECTOR_1g230, GPECTOR_19g228, GPECTOR_25g417
